Organism: Kyrpidia tusciae DSM 2912. Proteins placed by automatic annotation (unreviewed entries).

Member: UDP-N-acetylglucosamine diphosphorylase (EC 2.7.7.23); glucosamine-1-phosphate N-acetyltransferase (EC 2.3.1.157). Genes: glmU (Btus_0069, D5WRI6)
  N-acetyl-alpha-D-glucosamine 1-phosphate + UTP + H(+) = UDP-N-acetyl-alpha-D-glucosamine + diphosphate [RHEA:13509]
  alpha-D-glucosamine 1-phosphate + acetyl-CoA = N-acetyl-alpha-D-glucosamine 1-phosphate + CoA + H(+) [RHEA:13725]

Pathway: LPS lipid A biosynthesis (bacterial outer membrane biogenesis) in Kyrpidia tusciae DSM 2912.
